# Protein biosynthesis > translation initiation > Pre-Initiation Complex (PIC) module > eIF2 Met-tRNA binding factor activity > eIF2-GDP recycling complex (eIF2B) > component eIF2B-alpha

Organism: Oryza sativa Kitaake
Source: MapMan bin assignment (PLAZA 5.0)

Genes assigned to this bin (1):
- OsKitaake12g135200

Identifier: 17.4.1.2.3.1
Parent bin: Protein biosynthesis > translation initiation > Pre-Initiation Complex (PIC) module > eIF2 Met-tRNA binding factor activity > eIF2-GDP recycling complex (eIF2B)
